L-proline biosynthesis in Nocardia cyriacigeorgica GUH-2

Class: Amino-acid biosynthesis. Proteins placed by automatic annotation (unreviewed entries).

Sub-pathway: L-glutamate 5-semialdehyde from L-glutamate
Step 1 of 2: glutamate 5-kinase (EC 2.7.2.11). Genes: proB (NOCYR_1419, H6R6Q2)
  L-glutamate + ATP = L-glutamyl 5-phosphate + ADP [RHEA:14877]
Step 2 of 2: glutamate-5-semialdehyde dehydrogenase (EC 1.2.1.41). Genes: proA (NOCYR_1441, H6R7P3)
  L-glutamate 5-semialdehyde + phosphate + NADP(+) = L-glutamyl 5-phosphate + NADPH + H(+) [RHEA:19541]

Sub-pathway: L-proline from L-glutamate 5-semialdehyde
Step 1 of 1: pyrroline-5-carboxylate reductase (EC 1.5.1.2). Genes: proC (NOCYR_4984, H6R3D7)
  L-proline + NADP(+) = (S)-1-pyrroline-5-carboxylate + NADPH + 2 H(+) [RHEA:14109]
  L-proline + NAD(+) = (S)-1-pyrroline-5-carboxylate + NADH + 2 H(+) [RHEA:14105]
